Lelliottia_amnigena_S22_bc22_testmultiplegenomes (TheMEMOLab/SalmonMicrobialGenomeAtlas_SMGA): Glycerophospholipid metabolism (part 1 of 2)
Organism: Lelliottia amnigena
161 reactions and 29 genes.

reaction | equation | compartment | EC | gene rule | PMID
DAGK120: diacylglycerol kinase (n-C12:0) | 1,2-Diacyl-sn-glycerol (didodecanoyl, n-C12:0) + ATP => ADP + H+ + 1,2-didodecanoyl-sn-glycerol 3-phosphate | cytosol | - | Lelliottia_amnigena_S22_bc22__testmultiplegenomes.RAST.CDS.2063 | -
DASYN120: CDP-diacylglycerol synthetase (n-C12:0) | CTP + H+ + 1,2-didodecanoyl-sn-glycerol 3-phosphate => CDP-1,2-didodecanoylglycerol + Diphosphate | cytosol | 2.7.7.41 | Lelliottia_amnigena_S22_bc22__testmultiplegenomes.RAST.CDS.1524 | -
CDAPPA120: CDP-Diacylglycerol pyrophostatase (n-C12:0) | CDP-1,2-didodecanoylglycerol + H2O => CMP + 2 H+ + 1,2-didodecanoyl-sn-glycerol 3-phosphate | cytosol | 3.6.1.26 | Lelliottia_amnigena_S22_bc22__testmultiplegenomes.RAST.CDS.2482 | -
PGSA120: Phosphatidylglycerol synthase (n-C12:0) | CDP-1,2-didodecanoylglycerol + Glycerol 3-phosphate => CMP + H+ + Phosphatidylglycerophosphate (didodecanoyl, n-C12:0) | cytosol | 2.7.8.5 | Lelliottia_amnigena_S22_bc22__testmultiplegenomes.RAST.CDS.4309 | -
PGPP120: phosphatidylglycerol phosphate phosphatase (n-C14:0) | H2O + Phosphatidylglycerophosphate (didodecanoyl, n-C12:0) => Phosphatidylglycerol (didodecanoyl, n-C12:0) + phosphate | cytosol | 3.1.3.27 | Lelliottia_amnigena_S22_bc22__testmultiplegenomes.RAST.CDS.4652 | -
PSSA120: Phosphatidylserine syntase (n-C12:0) | CDP-1,2-didodecanoylglycerol + L-serine => CMP + H+ + phosphatidylserine (didodecanoyl, n-C12:0) | cytosol | 2.7.8.8 | Lelliottia_amnigena_S22_bc22__testmultiplegenomes.RAST.CDS.3637 | -
PSD120: Phosphatidylserine decarboxylase (n-C12:0) | H+ + phosphatidylserine (didodecanoyl, n-C12:0) => CO2 + phosphatidylethanolamine (didodecanoyl, n-C12:0) | cytosol | 4.1.1.65 | Lelliottia_amnigena_S22_bc22__testmultiplegenomes.RAST.CDS.1952 | -
DAGK140: diacylglycerol kinase (n-C14:0) | 1,2-Diacyl-sn-glycerol (ditetradecanoyl, n-C14:0) + ATP => ADP + H+ + 1,2-ditetradecanoyl-sn-glycerol 3-phosphate | cytosol | - | Lelliottia_amnigena_S22_bc22__testmultiplegenomes.RAST.CDS.2063 | -
DASYN140: CDP-diacylglycerol synthetase (n-C14:0) | CTP + H+ + 1,2-ditetradecanoyl-sn-glycerol 3-phosphate => CDP-1,2-ditetradecanoylglycerol + Diphosphate | cytosol | 2.7.7.41 | Lelliottia_amnigena_S22_bc22__testmultiplegenomes.RAST.CDS.1524 | -
CDAPPA140: CDP-Diacylglycerol pyrophostatase (n-C14:0) | CDP-1,2-ditetradecanoylglycerol + H2O => CMP + 2 H+ + 1,2-ditetradecanoyl-sn-glycerol 3-phosphate | cytosol | 3.6.1.26 | Lelliottia_amnigena_S22_bc22__testmultiplegenomes.RAST.CDS.2482 | -
PGSA140: Phosphatidylglycerol synthase (n-C14:0) | CDP-1,2-ditetradecanoylglycerol + Glycerol 3-phosphate => CMP + H+ + Phosphatidylglycerophosphate (ditetradecanoyl, n-C14:0) | cytosol | - | Lelliottia_amnigena_S22_bc22__testmultiplegenomes.RAST.CDS.4309 | -
PGPP140: phosphatidylglycerol phosphate phosphatase (n-C14:0) | H2O + Phosphatidylglycerophosphate (ditetradecanoyl, n-C14:0) => Phosphatidylglycerol (ditetradecanoyl, n-C14:0) + phosphate | cytosol | - | Lelliottia_amnigena_S22_bc22__testmultiplegenomes.RAST.CDS.4652 | -
PSSA140: Phosphatidylserine syntase (n-C14:0) | CDP-1,2-ditetradecanoylglycerol + L-serine => CMP + H+ + phosphatidylserine (ditetradecanoyl, n-C14:0) | cytosol | - | Lelliottia_amnigena_S22_bc22__testmultiplegenomes.RAST.CDS.3637 | -
PSD140: Phosphatidylserine decarboxylase (n-C14:0) | H+ + phosphatidylserine (ditetradecanoyl, n-C14:0) => CO2 + phosphatidylethanolamine (ditetradecanoyl, n-C14:0) | cytosol | - | Lelliottia_amnigena_S22_bc22__testmultiplegenomes.RAST.CDS.1952 | -
DAGK141: diacylglycerol kinase (n-C14:1) | 1,2-Diacyl-sn-glycerol (ditetradec-7-enoyl, n-C14:1) + ATP => ADP + H+ + 1,2-ditetradec-7-enoyl-sn-glycerol 3-phosphate | cytosol | - | Lelliottia_amnigena_S22_bc22__testmultiplegenomes.RAST.CDS.2063 | -
DASYN141: CDP-diacylglycerol synthetase (n-C14:1) | CTP + H+ + 1,2-ditetradec-7-enoyl-sn-glycerol 3-phosphate => CDP-1,2-ditetradec-7-enoylglycerol + Diphosphate | cytosol | 2.7.7.41 | Lelliottia_amnigena_S22_bc22__testmultiplegenomes.RAST.CDS.1524 | -
CDAPPA141: CDP-Diacylglycerol pyrophostatase (n-C14:1) | CDP-1,2-ditetradec-7-enoylglycerol + H2O => CMP + 2 H+ + 1,2-ditetradec-7-enoyl-sn-glycerol 3-phosphate | cytosol | 3.6.1.26 | Lelliottia_amnigena_S22_bc22__testmultiplegenomes.RAST.CDS.2482 | -
PGSA141: Phosphatidylglycerol synthase (n-C14:1) | CDP-1,2-ditetradec-7-enoylglycerol + Glycerol 3-phosphate => CMP + H+ + Phosphatidylglycerophosphate (ditetradec-7-enoyl, n-C14:1) | cytosol | - | Lelliottia_amnigena_S22_bc22__testmultiplegenomes.RAST.CDS.4309 | -
PGPP141: phosphatidylglycerol phosphate phosphatase (n-C14:1) | H2O + Phosphatidylglycerophosphate (ditetradec-7-enoyl, n-C14:1) => Phosphatidylglycerol (ditetradec-7-enoyl, n-C14:1) + phosphate | cytosol | - | Lelliottia_amnigena_S22_bc22__testmultiplegenomes.RAST.CDS.4652 | -
PSSA141: Phosphatidylserine syntase (n-C14:1) | CDP-1,2-ditetradec-7-enoylglycerol + L-serine => CMP + H+ + phosphatidylserine (ditetradec-7-enoyl, n-C14:1) | cytosol | - | Lelliottia_amnigena_S22_bc22__testmultiplegenomes.RAST.CDS.3637 | -
PSD141: Phosphatidylserine decarboxylase (n-C14:1) | H+ + phosphatidylserine (ditetradec-7-enoyl, n-C14:1) => CO2 + phosphatidylethanolamine (ditetradec-7-enoyl, n-C14:1) | cytosol | - | Lelliottia_amnigena_S22_bc22__testmultiplegenomes.RAST.CDS.1952 | -
DAGK160: diacylglycerol kinase (n-C16:0) | 1,2-Diacyl-sn-glycerol (dihexadecanoyl, n-C16:0) + ATP => ADP + H+ + 1,2-dihexadecanoyl-sn-glycerol 3-phosphate | cytosol | 2.7.1.107 | Lelliottia_amnigena_S22_bc22__testmultiplegenomes.RAST.CDS.2063 | -
DASYN160: CDP-diacylglycerol synthetase (n-C16:0) | CTP + H+ + 1,2-dihexadecanoyl-sn-glycerol 3-phosphate => CDP-1,2-dihexadecanoylglycerol + Diphosphate | cytosol | 2.7.7.41 | Lelliottia_amnigena_S22_bc22__testmultiplegenomes.RAST.CDS.1524 | -
CDAPPA160: CDP-Diacylglycerol pyrophostatase (n-C16:0) | CDP-1,2-dihexadecanoylglycerol + H2O => CMP + 2 H+ + 1,2-dihexadecanoyl-sn-glycerol 3-phosphate | cytosol | 3.6.1.26 | Lelliottia_amnigena_S22_bc22__testmultiplegenomes.RAST.CDS.2482 | -
PGSA160: Phosphatidylglycerol synthase (n-C16:0) | CDP-1,2-dihexadecanoylglycerol + Glycerol 3-phosphate => CMP + H+ + Phosphatidylglycerophosphate (dihexadecanoyl, n-C16:0) | cytosol | 2.7.8.5 | Lelliottia_amnigena_S22_bc22__testmultiplegenomes.RAST.CDS.4309 | -
PGPP160: phosphatidylglycerol phosphate phosphatase (n-C16:0) | H2O + Phosphatidylglycerophosphate (dihexadecanoyl, n-C16:0) => Phosphatidylglycerol (dihexadecanoyl, n-C16:0) + phosphate | cytosol | 3.1.3.27 | Lelliottia_amnigena_S22_bc22__testmultiplegenomes.RAST.CDS.4652 | -
PSSA160: Phosphatidylserine syntase (n-C16:0) | CDP-1,2-dihexadecanoylglycerol + L-serine => CMP + H+ + phosphatidylserine (dihexadecanoyl, n-C16:0) | cytosol | 2.7.8.8 | Lelliottia_amnigena_S22_bc22__testmultiplegenomes.RAST.CDS.3637 | -
PSD160: Phosphatidylserine decarboxylase (n-C16:0) | H+ + phosphatidylserine (dihexadecanoyl, n-C16:0) => CO2 + phosphatidylethanolamine (dihexadecanoyl, n-C16:0) | cytosol | 4.1.1.65 | Lelliottia_amnigena_S22_bc22__testmultiplegenomes.RAST.CDS.1952 | -
DAGK161: diacylglycerol kinase (n-C16:1) | 1,2-Diacyl-sn-glycerol (dihexadec-9-enoyl, n-C16:1) + ATP => ADP + H+ + 1,2-dihexadec-9-enoyl-sn-glycerol 3-phosphate | cytosol | - | Lelliottia_amnigena_S22_bc22__testmultiplegenomes.RAST.CDS.2063 | -
DASYN161: CDP-diacylglycerol synthetase (n-C16:1) | CTP + H+ + 1,2-dihexadec-9-enoyl-sn-glycerol 3-phosphate => CDP-1,2-dihexadec-9-enoylglycerol + Diphosphate | cytosol | 2.7.7.41 | Lelliottia_amnigena_S22_bc22__testmultiplegenomes.RAST.CDS.1524 | -
CDAPPA161: CDP-Diacylglycerol pyrophostatase (n-C16:1) | CDP-1,2-dihexadec-9-enoylglycerol + H2O => CMP + 2 H+ + 1,2-dihexadec-9-enoyl-sn-glycerol 3-phosphate | cytosol | 3.6.1.26 | Lelliottia_amnigena_S22_bc22__testmultiplegenomes.RAST.CDS.2482 | -
PGSA161: Phosphatidylglycerol synthase (n-C16:1) | CDP-1,2-dihexadec-9-enoylglycerol + Glycerol 3-phosphate => CMP + H+ + Phosphatidylglycerophosphate (dihexadec-9-enoyl, n-C16:1) | cytosol | 2.7.8.5 | Lelliottia_amnigena_S22_bc22__testmultiplegenomes.RAST.CDS.4309 | -
PGPP161: phosphatidylglycerol phosphate phosphatase (n-C16:1) | H2O + Phosphatidylglycerophosphate (dihexadec-9-enoyl, n-C16:1) => Phosphatidylglycerol (dihexadec-9-enoyl, n-C16:1) + phosphate | cytosol | 3.1.3.27 | Lelliottia_amnigena_S22_bc22__testmultiplegenomes.RAST.CDS.4652 | -
PSSA161: Phosphatidylserine syntase (n-C16:1) | CDP-1,2-dihexadec-9-enoylglycerol + L-serine => CMP + H+ + phosphatidylserine (dihexadec-9-enoyl, n-C16:1) | cytosol | 2.7.8.8 | Lelliottia_amnigena_S22_bc22__testmultiplegenomes.RAST.CDS.3637 | -
PSD161: Phosphatidylserine decarboxylase (n-C16:1) | H+ + phosphatidylserine (dihexadec-9-enoyl, n-C16:1) => CO2 + phosphatidylethanolamine (dihexadec-9enoyl, n-C16:1) | cytosol | 4.1.1.65 | Lelliottia_amnigena_S22_bc22__testmultiplegenomes.RAST.CDS.1952 | -
DAGK180: diacylglycerol kinase (n-C18:0) | 1,2-Diacyl-sn-glycerol (dioctadecanoyl, n-C18:0) + ATP => ADP + H+ + 1,2-dioctadecanoyl-sn-glycerol 3-phosphate | cytosol | - | Lelliottia_amnigena_S22_bc22__testmultiplegenomes.RAST.CDS.2063 | -
DASYN180: CDP-diacylglycerol synthetase (n-C18:0) | CTP + H+ + 1,2-dioctadecanoyl-sn-glycerol 3-phosphate => CDP-1,2-dioctadecanoylglycerol + Diphosphate | cytosol | 2.7.7.41 | Lelliottia_amnigena_S22_bc22__testmultiplegenomes.RAST.CDS.1524 | -
CDAPPA180: CDP-Diacylglycerol pyrophostatase (n-C18:0) | CDP-1,2-dioctadecanoylglycerol + H2O => CMP + 2 H+ + 1,2-dioctadecanoyl-sn-glycerol 3-phosphate | cytosol | 3.6.1.26 | Lelliottia_amnigena_S22_bc22__testmultiplegenomes.RAST.CDS.2482 | -
PLIPA1A180: Phospholipase A1 (phosphatidate, n-C18:0) | H2O + 1,2-dioctadecanoyl-sn-glycerol 3-phosphate => 2-octadecanoyl-sn-glycerol 3-phosphate + octadecanoate (n-C18:0) | cytosol | - | Lelliottia_amnigena_S22_bc22__testmultiplegenomes.RAST.CDS.2568 | -
LPLIPAL2A180: Lysophospholipase L2 (2-acylglycerophosphotidate, n-C18:0) | 2-octadecanoyl-sn-glycerol 3-phosphate + H2O => Glycerol 3-phosphate + 2 H+ + octadecanoate (n-C18:0) | cytosol | 3.1.1.5 | Lelliottia_amnigena_S22_bc22__testmultiplegenomes.RAST.CDS.2574 or Lelliottia_amnigena_S22_bc22__testmultiplegenomes.RAST.CDS.2573 | -
G3PAT120: glycerol-3-phosphate acyltransferase (C12:0) | Dodecanoyl-ACP (n-C12:0ACP) + Glycerol 3-phosphate => 1-acyl-sn-glycerol 3-phosphate(2-) + acyl carrier protein | cytosol | 2.3.1.15 | Lelliottia_amnigena_S22_bc22__testmultiplegenomes.RAST.CDS.2064 or Lelliottia_amnigena_S22_bc22__testmultiplegenomes.RAST.CDS.634 | -
LPLIPAL1A120: Lysophospholipase L1 (2-acylglycerophosphotidate, n-C12:0) | 1-acyl-sn-glycerol 3-phosphate(2-) + H2O => laurate + Glycerol 3-phosphate + H+ | cytosol | - | Lelliottia_amnigena_S22_bc22__testmultiplegenomes.RAST.CDS.2574 or Lelliottia_amnigena_S22_bc22__testmultiplegenomes.RAST.CDS.2573 | -
G3PAT140: glycerol-3-phosphate acyltransferase (C14:0) | Glycerol 3-phosphate + Myristoyl-ACP (n-C14:0ACP) => 1-tetradecanoyl-sn-glycerol 3-phosphate + acyl carrier protein | cytosol | 2.3.1.15 | Lelliottia_amnigena_S22_bc22__testmultiplegenomes.RAST.CDS.2064 | -
AGPAT140: 1-tetradecanoyl-sn-glycerol 3-phosphate O-acyltransferase (n-C14:0) | 1-tetradecanoyl-sn-glycerol 3-phosphate + Myristoyl-ACP (n-C14:0ACP) => acyl carrier protein + 1,2-ditetradecanoyl-sn-glycerol 3-phosphate | cytosol | 2.3.1.51 | Lelliottia_amnigena_S22_bc22__testmultiplegenomes.RAST.CDS.3151 | -
PMTCOATA: hexadecanoyl-ACP[acyl-carrier-protein] transferase | CoA + Palmitoyl-ACP (n-C16:0ACP) <=> acyl carrier protein + Palmitoyl-CoA (n-C16:0CoA) | cytosol | - | Lelliottia_amnigena_S22_bc22__testmultiplegenomes.RAST.CDS.637 or Lelliottia_amnigena_S22_bc22__testmultiplegenomes.RAST.CDS.2799 or Lelliottia_amnigena_S22_bc22__testmultiplegenomes.RAST.CDS.638 | -
STCOATA: stearyl-ACP[acyl-carrier-protein] transferase | CoA + Octadecanoyl-ACP (n-C18:0ACP) <=> acyl carrier protein + Stearoyl-CoA (n-C18:0CoA) | cytosol | - | Lelliottia_amnigena_S22_bc22__testmultiplegenomes.RAST.CDS.2799 or Lelliottia_amnigena_S22_bc22__testmultiplegenomes.RAST.CDS.637 or Lelliottia_amnigena_S22_bc22__testmultiplegenomes.RAST.CDS.638 | -
TDCOATA: tetradecanoyl-ACP[acyl-carrier-protein] transferase | CoA + Myristoyl-ACP (n-C14:0ACP) <=> acyl carrier protein + Tetradecanoyl-CoA (n-C14:0CoA) | cytosol | - | Lelliottia_amnigena_S22_bc22__testmultiplegenomes.RAST.CDS.638 or Lelliottia_amnigena_S22_bc22__testmultiplegenomes.RAST.CDS.2799 or Lelliottia_amnigena_S22_bc22__testmultiplegenomes.RAST.CDS.637 | -
LPLIPAL1A140: Lysophospholipase L1 (2-acylglycerophosphotidate, n-C14:0) | 1-tetradecanoyl-sn-glycerol 3-phosphate + H2O => Glycerol 3-phosphate + H+ + tetradecanoate (n-C14:0) | cytosol | - | Lelliottia_amnigena_S22_bc22__testmultiplegenomes.RAST.CDS.2573 or Lelliottia_amnigena_S22_bc22__testmultiplegenomes.RAST.CDS.2574 | -
G3PAT141: glycerol-3-phosphate acyltransferase (C14:1) | Glycerol 3-phosphate + cis-tetradec-7-enoyl-[acyl-carrier protein] (n-C14:1) => 1-tetradec-7-enoyl-sn-glycerol 3-phosphate + acyl carrier protein | cytosol | 2.3.1.15 | Lelliottia_amnigena_S22_bc22__testmultiplegenomes.RAST.CDS.2064 or Lelliottia_amnigena_S22_bc22__testmultiplegenomes.RAST.CDS.634 | -
LPLIPAL1A141: Lysophospholipase L1 (2-acylglycerophosphotidate, n-C14:1) | 1-tetradec-7-enoyl-sn-glycerol 3-phosphate + H2O => Glycerol 3-phosphate + H+ + tetradecenoate (n-C14:1) | cytosol | - | Lelliottia_amnigena_S22_bc22__testmultiplegenomes.RAST.CDS.2574 or Lelliottia_amnigena_S22_bc22__testmultiplegenomes.RAST.CDS.2573 | -
G3PAT160: glycerol-3-phosphate acyltransferase (C16:0) | Glycerol 3-phosphate + Palmitoyl-ACP (n-C16:0ACP) => 1-hexadecanoyl-sn-glycerol 3-phosphate + acyl carrier protein | cytosol | 2.3.1.15 | Lelliottia_amnigena_S22_bc22__testmultiplegenomes.RAST.CDS.2064 or Lelliottia_amnigena_S22_bc22__testmultiplegenomes.RAST.CDS.634 | -
LPLIPAL1A160: Lysophospholipase L1 (2-acylglycerophosphotidate, n-C16:0) | 1-hexadecanoyl-sn-glycerol 3-phosphate + H2O => Glycerol 3-phosphate + H+ + Hexadecanoate (n-C16:0) | cytosol | - | Lelliottia_amnigena_S22_bc22__testmultiplegenomes.RAST.CDS.2573 or Lelliottia_amnigena_S22_bc22__testmultiplegenomes.RAST.CDS.2574 | -
G3PAT161: glycerol-3-phosphate acyltransferase (C16:1) | Glycerol 3-phosphate + cis-hexadec-9-enoyl-[acyl-carrier protein] (n-C16:1) => 1-hexadec-9-enoyl-sn-glycerol 3-phosphate + acyl carrier protein | cytosol | 2.3.1.15 | Lelliottia_amnigena_S22_bc22__testmultiplegenomes.RAST.CDS.2064 | -
LPLIPAL1A161: Lysophospholipase L1 (2-acylglycerophosphotidate, n-C16:1) | 1-hexadec-9-enoyl-sn-glycerol 3-phosphate + H2O => Glycerol 3-phosphate + H+ + Hexadecenoate (n-C16:1) | cytosol | - | Lelliottia_amnigena_S22_bc22__testmultiplegenomes.RAST.CDS.2573 or Lelliottia_amnigena_S22_bc22__testmultiplegenomes.RAST.CDS.2574 | -
G3PAT180: glycerol-3-phosphate acyltransferase (C18:0) | Glycerol 3-phosphate + Octadecanoyl-ACP (n-C18:0ACP) => 1-octadecanoyl-sn-glycerol 3-phosphate + acyl carrier protein | cytosol | 2.3.1.15 | Lelliottia_amnigena_S22_bc22__testmultiplegenomes.RAST.CDS.2064 | -
AGPAT180: 1-octadecanoyl-sn-glycerol 3-phosphate O-acyltransferase (n-C18:0) | 1-octadecanoyl-sn-glycerol 3-phosphate + Octadecanoyl-ACP (n-C18:0ACP) => acyl carrier protein + 1,2-dioctadecanoyl-sn-glycerol 3-phosphate | cytosol | 2.3.1.51 | - | -
LPLIPAL1A180: Lysophospholipase L1 (2-acylglycerophosphotidate, n-C18:0) | 1-octadecanoyl-sn-glycerol 3-phosphate + H2O => Glycerol 3-phosphate + H+ + octadecanoate (n-C18:0) | cytosol | - | Lelliottia_amnigena_S22_bc22__testmultiplegenomes.RAST.CDS.2573 or Lelliottia_amnigena_S22_bc22__testmultiplegenomes.RAST.CDS.2574 | -
G3PAT181: glycerol-3-phosphate acyltransferase (C18:1) | Glycerol 3-phosphate + cis-octadec-11-enoyl-[acyl-carrier protein] (n-C18:1) => 1-octadec-11-enoyl-sn-glycerol 3-phosphate + acyl carrier protein | cytosol | 2.3.1.15 | Lelliottia_amnigena_S22_bc22__testmultiplegenomes.RAST.CDS.2064 | -
AGPAT181: 1-octadec-7-enoyl-sn-glycerol 3-phosphate O-acyltransferase (n-C18:1) | 1-octadec-11-enoyl-sn-glycerol 3-phosphate + cis-octadec-11-enoyl-[acyl-carrier protein] (n-C18:1) => acyl carrier protein + 1,2-dioctadec-11-enoyl-sn-glycerol 3-phosphate | cytosol | 2.3.1.51 | Lelliottia_amnigena_S22_bc22__testmultiplegenomes.RAST.CDS.3151 | -
DASYN181: CDP-diacylglycerol synthetase (n-C18:1) | CTP + H+ + 1,2-dioctadec-11-enoyl-sn-glycerol 3-phosphate => CDP-1,2-dioctadec-11-enoylglycerol + Diphosphate | cytosol | 2.7.7.41 | Lelliottia_amnigena_S22_bc22__testmultiplegenomes.RAST.CDS.1524 | -
CDAPPA181: CDP-Diacylglycerol pyrophostatase (n-C18:1) | CDP-1,2-dioctadec-11-enoylglycerol + H2O => CMP + 2 H+ + 1,2-dioctadec-11-enoyl-sn-glycerol 3-phosphate | cytosol | 3.6.1.26 | Lelliottia_amnigena_S22_bc22__testmultiplegenomes.RAST.CDS.2482 | -
PGSA181: Phosphatidylglycerol synthase (n-C18:1) | CDP-1,2-dioctadec-11-enoylglycerol + Glycerol 3-phosphate => CMP + H+ + Phosphatidylglycerophosphate (dioctadec-11-enoyl, n-C18:1) | cytosol | 2.7.8.5 | Lelliottia_amnigena_S22_bc22__testmultiplegenomes.RAST.CDS.4309 | -
PGPP181: phosphatidylglycerol phosphate phosphatase (n-C18:1) | H2O + Phosphatidylglycerophosphate (dioctadec-11-enoyl, n-C18:1) => Phosphatidylglycerol (dioctadec-11-enoyl, n-C18:1) + phosphate | cytosol | 3.1.3.27 | Lelliottia_amnigena_S22_bc22__testmultiplegenomes.RAST.CDS.4652 | -
PSSA181: Phosphatidylserine syntase (n-C18:1) | CDP-1,2-dioctadec-11-enoylglycerol + L-serine => CMP + H+ + phosphatidylserine (dioctadec-11-enoyl, n-C18:1) | cytosol | 2.7.8.8 | Lelliottia_amnigena_S22_bc22__testmultiplegenomes.RAST.CDS.3637 | -
PSD181: Phosphatidylserine decarboxylase (n-C18:1) | H+ + phosphatidylserine (dioctadec-11-enoyl, n-C18:1) => CO2 + phosphatidylethanolamine (dioctadec-11-enoyl, n-C18:1) | cytosol | 4.1.1.65 | Lelliottia_amnigena_S22_bc22__testmultiplegenomes.RAST.CDS.1952 | -
LPLIPAL1A181: Lysophospholipase L1 (2-acylglycerophosphotidate, n-C18:1) | 1-octadec-11-enoyl-sn-glycerol 3-phosphate + H2O => Glycerol 3-phosphate + H+ + octadecenoate (n-C18:1) | cytosol | - | Lelliottia_amnigena_S22_bc22__testmultiplegenomes.RAST.CDS.2573 or Lelliottia_amnigena_S22_bc22__testmultiplegenomes.RAST.CDS.2574 | -
G3PATAI15: anteisopentadecanoyl-glycerol-3-phosphate O-acyltransferase | fa4coa,Anteiso-C15:0 CoA Anteisopentadecanoyl-CoA + Glycerol 3-phosphate + H+ => 1-anteisopentadecanoyl-sn-glycerol 3-phosphate (12-methyl-tetradecanoyl, anteiso-C15) + CoA | cytosol | - | Lelliottia_amnigena_S22_bc22__testmultiplegenomes.RAST.CDS.2064 | -
G3PATAI17: anteisoheptadecanoyl-glycerol-3-phosphate O-acyltransferase | fa12coa,Anteiso-C17:0 CoA Anteisoheptadecanoyl-CoA + Glycerol 3-phosphate => 1-anteisoheptadecanoyl-sn-glycerol 3-phosphate (14-methyl-hexadecanoyl, anteiso-C17) + CoA | cytosol | - | Lelliottia_amnigena_S22_bc22__testmultiplegenomes.RAST.CDS.2064 | -
G3PATI14: isotetradecanoyl-glycerol-3-phosphate O-acyltransferase | Glycerol 3-phosphate + H+ + fa1coa,Iso-C14:0 CoA Isotetradecanoyl-CoA => 1-isotetradecanoyl-sn-glycerol 3-phosphate (12-methyl-tridecanoyl, iso-C14) + CoA | cytosol | - | Lelliottia_amnigena_S22_bc22__testmultiplegenomes.RAST.CDS.2064 | -
G3PATI15: isopentadecanoyl-glycerol-3-phosphate O-acyltransferase | Glycerol 3-phosphate + H+ + fa3coa,Iso-C15:0 CoA Isopentadecanoyl-CoA => 1-isopentadecanoyl-sn-glycerol 3-phosphate (13-methyl-tetradecanoyl, iso-C15) + CoA | cytosol | - | Lelliottia_amnigena_S22_bc22__testmultiplegenomes.RAST.CDS.2064 | -
G3PATI16: isohexadecanoyl-glycerol-3-phosphate O-acyltransferase | Glycerol 3-phosphate + H+ + fa6coa,Iso-C16:0 CoA Isohexadecanoyl-CoA => 1-isohexadecanoyl-sn-glycerol 3-phosphate (14-methyl-pentadecanoyl, iso-C16) + CoA | cytosol | - | Lelliottia_amnigena_S22_bc22__testmultiplegenomes.RAST.CDS.2064 | -
G3PATI17: isoheptadecanoyl-glycerol-3-phosphate O-acyltransferase | Glycerol 3-phosphate + fa11coa, Iso-C17:0 CoA Isoheptadecanoyl-CoA => 1-isoheptadecanoyl-sn-glycerol 3-phosphate (15-methyl-hexadecanoyl, iso-C17) + CoA | cytosol | - | Lelliottia_amnigena_S22_bc22__testmultiplegenomes.RAST.CDS.2064 | -
G3PD1: Glycerol-3-Phosphate Dehydrogenase (NAD) | Glycerol 3-phosphate + NAD+ <=> Dihydroxyacetone phosphate + H+ + NADH | cytosol | 1.1.1.8, 1.1.1.94 | Lelliottia_amnigena_S22_bc22__testmultiplegenomes.RAST.CDS.2199 | -
ALKP: Alkaline Phosphatase | Dihydroxyacetone phosphate + H2O => glycerone + phosphate | cytosol | 3.1.3, 3.1.3.1, 3.1.3.2 | Lelliottia_amnigena_S22_bc22__testmultiplegenomes.RAST.CDS.1421 or Lelliottia_amnigena_S22_bc22__testmultiplegenomes.RAST.CDS.1420 | -
DHAK: dihydroxyacetone kinase | ATP + glycerone => ADP + Dihydroxyacetone phosphate + H+ | cytosol | 2.7.1.29 | Lelliottia_amnigena_S22_bc22__testmultiplegenomes.RAST.CDS.2932 | -
G3PD2: glycerol-3-phosphate dehydrogenase (NADP) | Glycerol 3-phosphate + NADP+ => Dihydroxyacetone phosphate + H+ + NADPH | cytosol | 1.1.1.94 | Lelliottia_amnigena_S22_bc22__testmultiplegenomes.RAST.CDS.2199 | -
G3PD5: glycerol-3-phosphate dehydrogenase (ubiquinone-8) | Glycerol 3-phosphate + Ubiquinone-8 => Dihydroxyacetone phosphate + Ubiquinol-8 | cytosol | - | Lelliottia_amnigena_S22_bc22__testmultiplegenomes.RAST.CDS.2726 or Lelliottia_amnigena_S22_bc22__testmultiplegenomes.RAST.CDS.3913 or (Lelliottia_amnigena_S22_bc22__testmultiplegenomes.RAST.CDS.3914 and (Lelliottia_amnigena_S22_bc22__testmultiplegenomes.RAST.CDS.3916 or Lelliottia_amnigena_S22_bc22__testmultiplegenomes.RAST.CDS.3915)) | -
G3PD6: glycerol-3-phosphate dehydrogenase (menaquinone-8) | Glycerol 3-phosphate + Menaquinone 8 => Dihydroxyacetone phosphate + Menaquinol 8 | cytosol | - | Lelliottia_amnigena_S22_bc22__testmultiplegenomes.RAST.CDS.2726 or (Lelliottia_amnigena_S22_bc22__testmultiplegenomes.RAST.CDS.3914 and (Lelliottia_amnigena_S22_bc22__testmultiplegenomes.RAST.CDS.3915 or Lelliottia_amnigena_S22_bc22__testmultiplegenomes.RAST.CDS.3916)) | -
G3PD7: glycerol-3-phosphate dehydrogenase (demethylmenaquinone-8) | 2-Demethylmenaquinone 8 + Glycerol 3-phosphate => 2-Demethylmenaquinol 8 + Dihydroxyacetone phosphate | cytosol | 1.1.99.5 | Lelliottia_amnigena_S22_bc22__testmultiplegenomes.RAST.CDS.2726 or (Lelliottia_amnigena_S22_bc22__testmultiplegenomes.RAST.CDS.3914 and (Lelliottia_amnigena_S22_bc22__testmultiplegenomes.RAST.CDS.3915 or Lelliottia_amnigena_S22_bc22__testmultiplegenomes.RAST.CDS.3916)) | -
G3PD8i: glycerol 3 phosphate dehydrogenase FAD irreversible | FAD + Glycerol 3-phosphate => Dihydroxyacetone phosphate + FADH2 | cytosol | - | (Lelliottia_amnigena_S22_bc22__testmultiplegenomes.RAST.CDS.3915 or Lelliottia_amnigena_S22_bc22__testmultiplegenomes.RAST.CDS.3916) or Lelliottia_amnigena_S22_bc22__testmultiplegenomes.RAST.CDS.3914 or Lelliottia_amnigena_S22_bc22__testmultiplegenomes.RAST.CDS.2726 | -
PGSA180: Phosphatidylglycerol synthase (n-C18:0) | CDP-1,2-dioctadecanoylglycerol + Glycerol 3-phosphate => CMP + H+ + Phosphatidylglycerophosphate (dioctadecanoyl, n-C18:0) | cytosol | 2.7.8.5 | Lelliottia_amnigena_S22_bc22__testmultiplegenomes.RAST.CDS.4309 | -
PGPP180: phosphatidylglycerol phosphate phosphatase (n-C18:0) | H2O + Phosphatidylglycerophosphate (dioctadecanoyl, n-C18:0) => Phosphatidylglycerol (dioctadecanoyl, n-C18:0) + phosphate | cytosol | 3.1.3.27 | Lelliottia_amnigena_S22_bc22__testmultiplegenomes.RAST.CDS.4652 | -
CLPNS180: stearoyl-cardiolipin synthase | 2 Phosphatidylglycerol (dioctadecanoyl, n-C18:0) <=> cardiolipin (tetraoctadecanoyl, n-C18:0) + Glycerol | cytosol | - | - | -
GLYCDx: Glycerol dehydrogenase | Glycerol + NAD+ => glycerone + H+ + NADH | cytosol | 1.1.1.6 | Lelliottia_amnigena_S22_bc22__testmultiplegenomes.RAST.CDS.2506 | -
GLYK: Glycerol Kinase | ATP + Glycerol => ADP + Glycerol 3-phosphate + H+ | cytosol | 2.7.1.30 | Lelliottia_amnigena_S22_bc22__testmultiplegenomes.RAST.CDS.2490 | -
PGSAAI15: anteisopentadecanoyl-CDPdiacylglycerolsn-glycerol-3-phosphate 3-phosphatidyltransferase | CDP-1,2-dianteisopentadecanoylglycerol (12-methyl-tetradecanoyl, anteiso-C15) + Glycerol 3-phosphate => CMP + H+ + Phosphatidylglycerophosphate (12-methyl-tetradecanoyl, anteiso-C15) | cytosol | - | Lelliottia_amnigena_S22_bc22__testmultiplegenomes.RAST.CDS.4309 | -